Thiamine metabolism in Hominisplanchenecus faecis
Subsystem of 2885351.3 (emmamglass/ProbioticsAndWomensHealth), a genome-scale metabolic model of Hominisplanchenecus faecis. It holds 8 reactions and 9 genes.
The model file names no subsystems; reactions are grouped by the subsystem or pathway that their identifiers have in BiGG, VMH, KEGG or MetaCyc, so a group may be only a fragment of its pathway.
The model names genes by KEGG entries, such as rho:RHOM_08830. These are probably homologs, not this organism's own genes.

1. 1-Deoxy-D-Xylulose-5-Phosphate Synthase (rxn27845_c), EC 2.2.1.7
   Pyruvate + H+ + Glyceraldehyde3-phosphate → CO2 + 1-deoxy-D-xylulose5-phosphate  (cytosol)
   Genes: rho:RHOM_08830

2. Hydroxymethylpyrimidine Kinase (Phosphorylating) (rxn28046_c), EC 2.7.1.49
   Toxopyrimidine + ATP ⇌ ADP + H+ + 4-Amino-5-phosphomethyl-2-methylpyrimidine  (cytosol)
   Genes: rix:RO1_10530

3. Hydroxymethylpyrimidine Phosphokinase (rxn28109_c), EC 2.7.4.7
   4-Amino-5-phosphomethyl-2-methylpyrimidine + ATP ⇌ ADP + 4-Amino-2-methyl-5-diphosphomethylpyrimidine  (cytosol)
   Genes: rix:RO1_10530

4. Tmp-Ppase (rxn29006_c), EC 2.5.1.3
   4-Methyl-5--2-phosphoethyl-thiazole + 4-Amino-2-methyl-5-diphosphomethylpyrimidine + H+ ⇌ PPi + Thiamine phosphate  (cytosol)
   Genes: rto:RTO_25310 or rix:RO1_02400

5. Rxnqt-4191.D (rxn33098_c), EC 3.1.3.-, 3.1.3.100, 3.1.3.2
   Thiamine phosphate + H2O → Thiamin + Phosphate + H+  (cytosol)
   Genes: cct:CC1_25010 or metu:GNH96_13510 or psuu:Psuf_007680

6. Thiamine Pyrophosphokinase (rxn32226_c), EC 2.7.6.2
   ATP + Thiamin ⇌ AMP + TPP + H+  (cytosol)
   Genes: rim:ROI_28040

7. Thiamin Diphosphate Phosphohydrolase (rxn31790_c), EC 3.6.1.15
   H2O + TPP ⇌ Phosphate + H+ + Thiamine phosphate  (cytosol)
   Genes: cct:CC1_25010 or metu:GNH96_13510 or psuu:Psuf_007680

8. Hydroxyethylthiazole Kinase (rxn31983_c), EC 2.7.1.50
   4-Methyl-5--2-hydroxyethyl-thiazole + ATP ⇌ ADP + H+ + 4-Methyl-5--2-phosphoethyl-thiazole  (cytosol)
   Genes: cso:CLS_18490

Genes: cct:CC1_25010, metu:GNH96_13510, psuu:Psuf_007680, rto:RTO_25310, rix:RO1_02400, rho:RHOM_08830, rix:RO1_10530, rim:ROI_28040, cso:CLS_18490